Pathway: Lipoic acid metabolism - Acidiphilium multivorum
KEGG pathway amv00785
Organism: Acidiphilium multivorum (Prokaryotes > Bacteria > Alphaproteobacteria > Acidiphilium)
Projected from a reference pathway through KEGG orthologs, so not all of it need apply to this organism.
Class: Metabolism > Metabolism of cofactors and vitamins

## Pyruvate oxidation, pyruvate => acetyl-CoA (module M00307, complete in this genome)
1. Pyruvate + Thiamin diphosphate => 2-(alpha-Hydroxyethyl)thiamine diphosphate. Pyruvate + Thiamin diphosphate <=> 2-(alpha-Hydroxyethyl)thiamine diphosphate + CO2 (R00014, EC 1.2.4.1). Catalysed by pyruvate dehydrogenase E1 component subunit alpha: pdhA (ACMV_31570); pyruvate dehydrogenase E1 component subunit beta: pdhB (ACMV_31580); pyruvate dehydrogenase E1 component: ACMV_22580, ACMV_23090.
2. 2-(alpha-Hydroxyethyl)thiamine diphosphate + Enzyme N6-(lipoyl)lysine <=> [Dihydrolipoyllysine-residue acetyltransferase] S-acetyldihydrolipoyllysine + Thiamin diphosphate (R03270, EC 1.2.4.1). Catalysed by pyruvate dehydrogenase E1 component subunit alpha: pdhA; pyruvate dehydrogenase E1 component subunit beta: pdhB; pyruvate dehydrogenase E1 component: ACMV_22580, ACMV_23090.
3. [Dihydrolipoyllysine-residue acetyltransferase] S-acetyldihydrolipoyllysine => Acetyl-CoA + Enzyme N6-(dihydrolipoyl)lysine. Acetyl-CoA + Enzyme N6-(dihydrolipoyl)lysine <=> CoA + [Dihydrolipoyllysine-residue acetyltransferase] S-acetyldihydrolipoyllysine (R02569, EC 2.3.1.12). Catalysed by pyruvate dehydrogenase E2 component (dihydrolipoyllysine-residue acetyltransferase): pdhC (ACMV_31590).
Alternative to steps 1-3: Pyruvate => Acetyl-CoA. Pyruvate + CoA + NAD+ <=> Acetyl-CoA + CO2 + NADH + H+ (R00209, EC 1.2.1.104). Catalysed by pyruvate dehydrogenase E1 component subunit alpha: pdhA; pyruvate dehydrogenase E1 component subunit beta: pdhB; pyruvate dehydrogenase E1 component: ACMV_22580, ACMV_23090; dihydrolipoyl dehydrogenase: lpd (ACMV_16660), lpd (ACMV_31610); pyruvate dehydrogenase E2 component (dihydrolipoyllysine-residue acetyltransferase): pdhC.
4. Enzyme N6-(dihydrolipoyl)lysine <=> Enzyme N6-(lipoyl)lysine. Enzyme N6-(dihydrolipoyl)lysine + NAD+ <=> Enzyme N6-(lipoyl)lysine + NADH + H+ (R07618, EC 1.8.1.4). Catalysed by dihydrolipoyl dehydrogenase: lpd.

## Lipoic acid biosynthesis, plants and bacteria, octanoyl-ACP => dihydrolipoyl-E2/H (module M00881, complete in this genome)
1. Octanoyl-[acp] => [Lipoyl-carrier protein E2]-N6-octanoyl-L-lysine. Octanoyl-[acp] + Lipoyl-carrier protein E2 <=> [Lipoyl-carrier protein E2]-N6-octanoyl-L-lysine + Acyl-carrier protein (R12427, EC 2.3.1.181). Catalysed by lipoyl(octanoyl) transferase: lipB (ACMV_25410).
2. [Lipoyl-carrier protein E2]-N6-octanoyl-L-lysine => Enzyme N6-(dihydrolipoyl)lysine. [Lipoyl-carrier protein E2]-N6-octanoyl-L-lysine + [Fe-S] cluster scaffold protein carrying a [4Fe-4S]2+ cluster + 2 S-Adenosyl-L-methionine + 2 Reduced [2Fe-2S] ferredoxin + 8 H+ <=> Enzyme N6-(dihydrolipoyl)lysine + [Fe-S] cluster scaffold protein + 2 Hydrogen sulfide + 4 Fe2+ + 2 L-Methionine + 2 5'-Deoxyadenosine + 2 Oxidized [2Fe-2S] ferredoxin (R12423, EC 2.8.1.8). Catalysed by lipoyl synthase: lipA (ACMV_31620).
3. From the substrate of step 1: Octanoyl-[acp] => [Glycine cleavage system H]-N6-octanoyl-L-lysine. Octanoyl-[acp] + Glycine cleavage system H <=> [Glycine cleavage system H]-N6-octanoyl-L-lysine + Acyl-carrier protein (R12428, EC 2.3.1.181). Catalysed by lipoyl(octanoyl) transferase: lipB.
4. [Glycine cleavage system H]-N6-octanoyl-L-lysine => Dihydrolipoylprotein. [Glycine cleavage system H]-N6-octanoyl-L-lysine + [Fe-S] cluster scaffold protein carrying a [4Fe-4S]2+ cluster + 2 S-Adenosyl-L-methionine + 2 Reduced [2Fe-2S] ferredoxin + 8 H+ <=> Dihydrolipoylprotein + [Fe-S] cluster scaffold protein + 2 Hydrogen sulfide + 4 Fe2+ + 2 L-Methionine + 2 5'-Deoxyadenosine + 2 Oxidized [2Fe-2S] ferredoxin (R12424, EC 2.8.1.8). Catalysed by lipoyl synthase: lipA.

## Glycine cleavage system (module M00621, complete in this genome)
1. Glycine + Lipoylprotein <=> [Protein]-S8-aminomethyldihydrolipoyllysine + CO2 (R03425, EC 1.4.4.2). Catalysed by glycine cleavage system P protein (glycine dehydrogenase): gcvP (ACMV_00750).
2. [Protein]-S8-aminomethyldihydrolipoyllysine + Tetrahydrofolate <=> Dihydrolipoylprotein + 5,10-Methylenetetrahydrofolate + Ammonia (R04125, EC 2.1.2.10). Catalysed by glycine cleavage system T protein (aminomethyltransferase): gcvT (ACMV_00730).
3. Dihydrolipoylprotein <=> Lipoylprotein. Dihydrolipoylprotein + NAD+ <=> Lipoylprotein + NADH + H+ (R03815, EC 1.8.1.4). Catalysed by dihydrolipoyl dehydrogenase: lpd.
4. From the substrate of step 2: Glycine + Tetrahydrofolate => Ammonia + 5,10-Methylenetetrahydrofolate. Glycine + Tetrahydrofolate + NAD+ <=> 5,10-Methylenetetrahydrofolate + Ammonia + CO2 + NADH + H+ (R01221, EC 1.4.1.27). Catalysed by glycine cleavage system P protein (glycine dehydrogenase): gcvP; dihydrolipoyl dehydrogenase: lpd; glycine cleavage system T protein (aminomethyltransferase): gcvT; glycine cleavage system H protein: gcvH (ACMV_00740).

## Further reactions
2-Oxoglutarate + Thiamin diphosphate => 3-Carboxy-1-hydroxypropyl-ThPP. 2-Oxoglutarate + Thiamin diphosphate <=> 3-Carboxy-1-hydroxypropyl-ThPP + CO2 (R00621, EC 1.2.4.2). Catalysed by 2-oxoglutarate dehydrogenase E1 component: sucA (ACMV_16680).
3-Carboxy-1-hydroxypropyl-ThPP + Enzyme N6-(lipoyl)lysine <=> [Dihydrolipoyllysine-residue succinyltransferase] S-succinyldihydrolipoyllysine + Thiamin diphosphate (R03316, EC 1.2.4.2). Catalysed by 2-oxoglutarate dehydrogenase E1 component: sucA.
[Dihydrolipoyllysine-residue succinyltransferase] S-glutaryldihydrolipoyllysine => Enzyme N6-(dihydrolipoyl)lysine + Glutaryl-CoA. Glutaryl-CoA + Enzyme N6-(dihydrolipoyl)lysine <=> CoA + [Dihydrolipoyllysine-residue succinyltransferase] S-glutaryldihydrolipoyllysine (R02571, EC 2.3.1.61). Catalysed by 2-oxoglutarate dehydrogenase E2 component (dihydrolipoamide succinyltransferase): sucB (ACMV_16670).
[Dihydrolipoyllysine-residue succinyltransferase] S-succinyldihydrolipoyllysine => Succinyl-CoA + Enzyme N6-(dihydrolipoyl)lysine. Succinyl-CoA + Enzyme N6-(dihydrolipoyl)lysine <=> CoA + [Dihydrolipoyllysine-residue succinyltransferase] S-succinyldihydrolipoyllysine (R02570, EC 2.3.1.61). Catalysed by 2-oxoglutarate dehydrogenase E2 component (dihydrolipoamide succinyltransferase): sucB.

## Compounds on the reference map, across all species
CO2; Ammonia; Pyruvate; Acetyl-CoA; 2-Oxoglutarate; Glycine; Thiamin diphosphate; Succinyl-CoA; Tetrahydrofolate; 3-Methyl-2-oxobutanoic acid; 5,10-Methylenetetrahydrofolate; 4-Methyl-2-oxopentanoate; 2-Oxoadipate; Glutaryl-CoA; 2-Methylpropanoyl-CoA; (S)-3-Methyl-2-oxopentanoic acid; [Protein]-S8-aminomethyldihydrolipoyllysine; Octanoyl-CoA; Lipoylprotein; Dihydrolipoate; 3-Methylbutanoyl-CoA; Dihydrolipoylprotein; 2-(alpha-Hydroxyethyl)thiamine diphosphate; 3-Carboxy-1-hydroxypropyl-ThPP; Octanoyl-[acp]; [Dihydrolipoyllysine-residue succinyltransferase] S-glutaryldihydrolipoyllysine; Octanoic acid; Enzyme N6-(lipoyl)lysine; Enzyme N6-(dihydrolipoyl)lysine; 3-Methyl-1-hydroxybutyl-ThPP; [Dihydrolipoyllysine-residue (2-methylpropanoyl)transferase] S-(3-methylbutanoyl)dihydrolipoyllysine; 2-Methyl-1-hydroxypropyl-ThPP; [Dihydrolipoyllysine-residue (2-methylpropanoyl)transferase] S-(2-methylpropanoyl)dihydrolipoyllysine; 2-Methyl-1-hydroxybutyl-ThPP; [Dihydrolipoyllysine-residue (2-methylpropanoyl)transferase] S-(2-methylbutanoyl)dihydrolipoyllysine; (S)-2-Methylbutanoyl-CoA; Lipoyl-AMP; (R)-Lipoate; [Dihydrolipoyllysine-residue succinyltransferase] S-succinyldihydrolipoyllysine; [Dihydrolipoyllysine-residue acetyltransferase] S-acetyldihydrolipoyllysine; [Glycine cleavage system H]-N6-octanoyl-L-lysine; [Lipoyl-carrier protein E2]-N6-octanoyl-L-lysine; Dihydrolipoyl-AMP; 4-Carboxy-1-hydroxybutyryl-ThPP

## Modules complete in this genome
Glycine cleavage system (M00621)
Pyruvate oxidation, pyruvate => acetyl-CoA (M00307)
Lipoic acid biosynthesis, plants and bacteria, octanoyl-ACP => dihydrolipoyl-E2/H (M00881)

## Related pathways
Citrate cycle (TCA cycle); Fatty acid biosynthesis; Glycine, serine and threonine metabolism; Valine, leucine and isoleucine degradation; Lysine degradation; Pyruvate metabolism
